Tetrahydrofolate biosynthesis in Gossypium aridum

Class: Cofactor biosynthesis. Proteins placed by automatic annotation (unreviewed entries).

Sub-pathway: 2-amino-4-hydroxy-6-hydroxymethyl-7,8-dihydropteridine diphosphate from 7,8-dihydroneopterin triphosphate
Step 3 of 4: dihydroneopterin aldolase (EC 4.1.2.25). Genes: Goari_018149 (A0A7J8WP54)
  7,8-dihydroneopterin = 6-hydroxymethyl-7,8-dihydropterin + glycolaldehyde [RHEA:10540]

Sub-pathway: 7,8-dihydrofolate from 2-amino-4-hydroxy-6-hydroxymethyl-7,8-dihydropteridine diphosphate and 4-aminobenzoate
Step 1 of 2: dihydropteroate synthase (EC 2.5.1.15); 2-amino-4-hydroxy-6-hydroxymethyldihydropteridine diphosphokinase (EC 2.7.6.3). Genes: Goari_006919 (A0A7J8XPB8)
  (7,8-dihydropterin-6-yl)methyl diphosphate + 4-aminobenzoate = 7,8-dihydropteroate + diphosphate [RHEA:19949]
  6-hydroxymethyl-7,8-dihydropterin + ATP = (7,8-dihydropterin-6-yl)methyl diphosphate + AMP + H(+) [RHEA:11412]

Not placed at a step:
Other members. Genes: Goari_017185 (A0A7J8WKT8), Goari_024708 (A0A7J8X8B3), Goari_000097 (A0A7J8YLQ0)
